# Protein modification > cysteine disulfide formation > endoplasmic reticulum > protein disulfide isomerase (PDI-A)

Organism: Medicago truncatula
Source: MapMan bin assignment (PLAZA 5.0)

Genes assigned to this bin (3):
- Medtr1g087520
- Medtr7g112040
- Medtr2g093680

Identifier: 18.12.1.5
Parent bin: Protein modification > cysteine disulfide formation > endoplasmic reticulum
